Protein translocation > endoplasmic reticulum > co-translational insertion system > SRP (signal recognition particle) complex > component SRP19
Cucumis sativus L., MapMan bin assignment (PLAZA 5.0)

Identifier: 23.3.1.1.1
Parent bin: Protein translocation > endoplasmic reticulum > co-translational insertion system > SRP (signal recognition particle) complex

Genes assigned to this bin (2):
- CsaV3_3G015480
- CsaV3_4G025830
